NPC1: predicted functional interactions
Reactome functional interaction network. Organism: Homo sapiens.

- NPC1 has a predicted functional interaction (classifier score) with ABCG2 (0.89), CLN3 (0.89), CYB5R3 (0.89), RPN1 (0.91), SLC27A2 (0.89), TCIRG1 (0.89), UBQLN1 (0.89).